L-homocysteine biosynthesis in Streptomonospora alba

Class: Amino-acid biosynthesis. Proteins placed by automatic annotation (unreviewed entries).

Sub-pathway: L-homocysteine from S-adenosyl-L-homocysteine
Step 1 of 1: adenosylhomocysteinase (EC 3.13.2.1). Genes: ahcY (LP52_08235, A0A0C2FJ61), ahcY (LP52_08240, A0A0C2JK66)
  S-adenosyl-L-homocysteine + H2O = L-homocysteine + adenosine [RHEA:21708]
